MapMan bin: Protein modification > phosphorylation > protein serine/threonine phosphatase superfamily > PPM/PP2C Mn/Mg-dependent phosphatase families > clade F phosphatase
Species: Marchantia polymorpha
Database: MapMan bin assignment (MapMan store resource 538)
Identifier: 18.4.25.2.6
Parent bin: Protein modification > phosphorylation > protein serine/threonine phosphatase superfamily > PPM/PP2C Mn/Mg-dependent phosphatase families

Genes assigned to this bin (4):
- mapoly0032s0106
- mapoly0066s0052
- mapoly0070s0008
- mapoly0142s0023
